MapMan bin: Carbohydrate metabolism > starch metabolism > degradation > hydrolysis and phosphorolysis > starch-debranching activities > isoamylase (ISA3)
Species: Oryza alta
Database: MapMan bin assignment (PLAZA 5.0)
Identifier: 3.2.3.3.2.1
Parent bin: Carbohydrate metabolism > starch metabolism > degradation > hydrolysis and phosphorolysis > starch-debranching activities

Genes assigned to this bin (2):
- GWHGAZTO098285
- GWHGAZTO051869
